A KEGG organism pathway
Organism: Lacticaseibacillus styriensis (Prokaryotes > Bacteria > Bacilli > Lacticaseibacillus)
Projected from a reference pathway through KEGG orthologs, so not all of it need apply to this organism.
Only part of this genome's gene assignments is listed here.

Interactions and regulation (reference wiring, genes placed by orthology)
  walK activates yycF by phosphorylation.

Genes
  cydB (LACSTY_000013): cytochrome bd ubiquinol oxidase subunit II [K00426; EC 7.1.1.7]
  cydB (LACSTY_002094): cytochrome bd ubiquinol oxidase subunit II [K00426; EC 7.1.1.7]
  citF (LACSTY_001814): citrate lyase subunit alpha / citrate CoA-transferase [K01643; EC 2.8.3.10]
  citD (LACSTY_001816): citrate lyase subunit gamma (acyl carrier protein) [K01646]
  wecB (LACSTY_001907): UDP-N-acetylglucosamine 2-epimerase (non-hydrolysing) [K01791; EC 5.1.3.14]
  citC (LACSTY_001817): [citrate (pro-3S)-lyase] ligase [K01910; EC 6.2.1.22]
  dnaA (LACSTY_000001): chromosomal replication initiator protein [K02313]
  dltA (LACSTY_000684): D-alanine--poly(phosphoribitol) ligase subunit 1 [K03367; EC 6.1.1.13]
  dltB (LACSTY_000685): D-alanyl-lipoteichoic acid biosynthesis protein DltB [K03739]
  dltD (LACSTY_000687): D-alanine transfer protein [K03740]
  citX (LACSTY_001813): holo-ACP synthase [K05964; EC 2.7.7.61]
  citG (LACSTY_001810): triphosphoribosyl-dephospho-CoA synthase [K05966; EC 2.4.2.52]
  walK (LACSTY_002829): two-component system, OmpR family, sensor histidine kinase VicK [K07652; EC 2.7.13.3]
  yycF (LACSTY_002830): two-component system, OmpR family, response regulator VicR [K07668]
  LACSTY_002293: response regulator transcription factor [K07707]
  liaF (LACSTY_001624): lia operon protein LiaF [K11622]
  dltC (LACSTY_000686): D-alanine--poly(phosphoribitol) ligase subunit 2 [K14188; EC 6.1.1.13]
  mprF (LACSTY_002155): phosphatidylglycerol lysyltransferase [K14205; EC 2.3.2.3]
  LACSTY_001402: sensor histidine kinase [K19081; EC 2.7.13.3]

The pathway described above: Two-component system - Lacticaseibacillus styriensis
KEGG pathway lsb02020
Class: Environmental Information Processing > Signal transduction
